Phosphatidylinositol 4,5-bisphosphate 3-kinase complex

Organism: Bos taurus

Subunits:
PIK3R6 protein (PIK3R6, UniProt F1N418)
Insulin receptor substrate 2 (IRS2, UniProt F1MJE0)
Insulin receptor substrate 1 (IRS1, UniProt F1MYE0)
Phosphatidylinositol 4,5-bisphosphate 3-kinase catalytic subunit alpha isoform (PIK3CA, UniProt P32871), EC 2.7.1.153, 2.7.11.1. Phosphoinositide-3-kinase (PI3K) that phosphorylates PtdIns (Phosphatidylinositol), PtdIns4P (Phosphatidylinositol 4-phosphate) and PtdIns(4,5)P2 (Phosphatidylinositol 4,5-bisphosphate) to generate phosphatidylinositol 3,4,5-trisphosphate (PIP3). PIP3 plays a key role by recruiting PH domain-containing proteins to the membrane, including AKT1 and PDPK1, activating signaling cascades involved in cell growth, survival, proliferation, motility and morphology. Participates in cellular signaling in response to various growth factors. Involved in the activation of AKT1 upon stimulation by receptor tyrosine kinases ligands such as EGF, insulin, IGF1, VEGFA and PDGF. Involved in signaling via insulin-receptor substrate (IRS) proteins. Essential in endothelial cell migration during vascular development through VEGFA signaling, possibly by regulating RhoA activity. Required for lymphatic vasculature development, possibly by binding to RAS and by activation by EGF and FGF2, but not by PDGF. Regulates invadopodia formation through the PDPK1-AKT1 pathway. Participates in cardiomyogenesis in embryonic stem cells through a AKT1 pathway. Participates in vasculogenesis in embryonic stem cells through PDK1 and protein kinase C pathway (By similarity). Also has serine-protein kinase activity: phosphorylates PIK3R1 (p85alpha regulatory subunit), EIF4EBP1 and HRAS. Plays a role in the positive regulation of phagocytosis and pinocytosis (By similarity).

Reactions it takes part in:
Phosphatidylinositol 4,5-bisphosphate 3-kinase + Insulin receptor substrate 1 with Phosphorylation + Insulin receptor substrate 2 with Phosphorylation => Phosphatidylinositol 4,5-bisphosphate 3-kinase complex
Phosphatidylinositol 4,5-bisphosphate 3-kinase complex + GTPase HRas with GTP => Activated Phosphatidylinositol 4,5-bisphosphate 3-kinase complex